Transport, Outer Membrane Porin in Nitratireductor soli ZZ 1
Subsystem of EMBL GEMs Nitratireductor soli ZZ 1, a genome-scale metabolic model of Nitratireductor soli ZZ 1. It holds 80 reactions and 3 genes.
The model file names no subsystems; reactions are grouped by the subsystem or pathway that their identifiers have in BiGG, VMH, KEGG or MetaCyc, so a group may be only a fragment of its pathway.

1. 23cAMP transport via diffusion (extracellular to periplasm) (23CAMPtex)
   2',3'-Cyclic AMP [extracellular space] <=> 2',3'-Cyclic AMP [periplasm]

2. 23cCMP transport via diffusion (extracellular to periplasm) (23CCMPtex)
   2',3'-Cyclic CMP [extracellular space] <=> 2',3'-Cyclic CMP [periplasm]

3. 23cGMP transport via diffusion (extracellular to periplasm) (23CGMPtex)
   2',3'-Cyclic GMP [extracellular space] <=> 2',3'-Cyclic GMP [periplasm]

4. 23cUMP transport via diffusion (extracellular to periplasm) (23CUMPtex)
   2',3'-Cyclic UMP [extracellular space] <=> 2',3'-Cyclic UMP [periplasm]

5. Acetate transport via diffusion (extracellular to periplasm) (ACtex)
   Acetate [extracellular space] <=> Acetate [periplasm]
   Genes: WP_048647880.1

6. Adenine transport via diffusion (extracellular to periplasm) (ADEtex)
   Adenine [extracellular space] <=> Adenine [periplasm]

7. Agmatine transport via diffusion (extracellular to periplasm) (AGMtex)
   Agmatine [extracellular space] <=> Agmatine [periplasm]

8. L-arginine transport via diffusion (extracellular to periplasm) (ARGtex)
   L-Arginine [extracellular space] <=> L-Arginine [periplasm]

9. Arsenite transport via diffusion (extracellular to periplasm) (ASO3tex)
   Arsenite [extracellular space] <=> Arsenite [periplasm]

10. L-aspartate transport via diffusion (extracellular to periplasm) (ASPtex)
   L-Aspartate [extracellular space] <=> L-Aspartate [periplasm]

11. Butyrate transport via diffusion (extracellular to periplasm) (BUTtex)
   Butyrate (n-C4:0) [extracellular space] <=> Butyrate (n-C4:0) [periplasm]
   Genes: WP_048647880.1

12. Calcium (Ca+2) transport via diffusion (extracellular to periplasm) (CA2tex), EC 3.6.3.8
   Calcium [extracellular space] <=> Calcium [periplasm]
   Genes: WP_048647880.1

13. Cadmium (Cd+2) transport via diffusion (extracellular to periplasm) (CD2tex)
   Cadmium [extracellular space] <=> Cadmium [periplasm]
   Genes: WP_048647880.1

14. Choline transport via diffusion (extracellular to periplasm) (CHLtex)
   Choline [extracellular space] <=> Choline [periplasm]

15. Chloride (Cl-1) transport via diffusion (extracellular to periplasm) (CLtex)
   Chloride [extracellular space] <=> Chloride [periplasm]
   Genes: WP_048647880.1

16. CO2 transport via diffusion (extracellular to periplasm) (CO2tex)
   CO2 [extracellular space] <=> CO2 [periplasm]
   Genes: WP_048647880.1

17. Cobalt (Co+2) transport via diffusion (extracellular to periplasm) (COBALT2tex)
   Co2+ [extracellular space] <=> Co2+ [periplasm]
   Genes: WP_048647880.1

18. Copper (Cu+2) transport via diffusion (extracellular to periplasm) (CU2tex)
   Cu2+ [extracellular space] <=> Cu2+ [periplasm]
   Genes: WP_048647880.1

19. Copper (Cu+1) transport via diffusion (extracellular to periplasm) (CUtex)
   Cu+ [extracellular space] <=> Cu+ [periplasm]
   Genes: WP_048647880.1

20. D-arabinose transport via diffusion (extracellular to periplasm) (DARBtex)
   D Arabinose [extracellular space] <=> D Arabinose [periplasm]
   Genes: WP_048645896.1

21. Decanoate transport via diffusion (extracellular to periplasm) (DCAtex)
   Decanoate (n-C10:0) [extracellular space] <=> Decanoate (n-C10:0) [periplasm]

22. Ethanol transport via diffusion (extracellular to periplasm) (ETOHtex)
   Ethanol [extracellular space] <=> Ethanol [periplasm]
   Genes: WP_048647880.1

23. Iron (II) transport via diffusion (extracellular to periplasm) (FE2tex)
   Fe2+ [extracellular space] <=> Fe2+ [periplasm]
   Genes: WP_048647880.1

24. Iron (III) transport via diffusion (extracellular to periplasm) (FE3tex)
   Fe3+ [extracellular space] <=> Fe3+ [periplasm]
   Genes: WP_048647880.1

25. Formate transport via diffusion (extracellular to periplasm) (FORtex)
   Formate [extracellular space] <=> Formate [periplasm]
   Genes: WP_048647880.1

26. Fructoselysine transporter via diffusion (extracellular) (FRULYStex)
   Fructoselysine [extracellular space] <=> Fructoselysine [periplasm]

27. Fumarate transport via diffusion (extracellular to periplasm) (FUMtex)
   Fumarate [extracellular space] <=> Fumarate [periplasm]

28. Glycero-3-phosphocholine transport via diffusion (extracellular to periplasm) (G3PCtex)
   Sn-Glycero-3-phosphocholine [extracellular space] <=> Sn-Glycero-3-phosphocholine [periplasm]

29. Glycero-3-phospho-1-inositol transport via diffusion (extracellular to periplasm) (G3PItex)
   Sn-Glycero-3-phospho-1-inositol [extracellular space] <=> Sn-Glycero-3-phospho-1-inositol [periplasm]

30. Glycerophosphserine transport via diffusion (extracellular to periplasm) (G3PStex)
   Glycerophosphoserine [extracellular space] <=> Glycerophosphoserine [periplasm]

31. D-galacturonate transport via diffusion (extracellular to periplasm) (GALURtex)
   D-Galacturonate [extracellular space] <=> D-Galacturonate [periplasm]
   Genes: WP_048647880.1

32. Glucose transport via diffusion (extracellular to periplasm) (GLCtex)
   D-Glucose [extracellular space] <=> D-Glucose [periplasm]

33. D-glucuronat transport via diffusion (extracellular to periplasm) (GLCURtex)
   D-Glucuronate [extracellular space] <=> D-Glucuronate [periplasm]
   Genes: WP_048647880.1

34. L-glutamine transport via diffusion (extracellular to periplasm) (GLNtex)
   L-Glutamine [extracellular space] <=> L-Glutamine [periplasm]

35. Glycine betaine transport via diffusion (extracellular to periplasm) (GLYBtex)
   Glycine betaine [extracellular space] <=> Glycine betaine [periplasm]

36. Glycerol-2-phosphate transport via diffusion (extracellular to periplasm) (GLYC2Ptex)
   Glycerol 2-phosphate [extracellular space] <=> Glycerol 2-phosphate [periplasm]

37. Glycerol transport via diffusion (extracellular to periplasm) (GLYCtex)
   Glycerol [extracellular space] <=> Glycerol [periplasm]
   Genes: WP_048647880.1

38. Glycine transport via diffusion (extracellular to periplasm) (GLYtex)
   Glycine [extracellular space] <=> Glycine [periplasm]

39. Guanosine transport via diffusion (extracellular to periplasm) (GSNtex)
   Guanosine [extracellular space] <=> Guanosine [periplasm]

40. Glutathione transport via diffusion (extracellular to periplasm) (GTHRDtex)
   Reduced glutathione [extracellular space] <=> Reduced glutathione [periplasm]

41. H2O transport via diffusion (extracellular to periplasm) (H2Otex)
   H2O [extracellular space] <=> H2O [periplasm]
   Genes: WP_048645037.1 or WP_048647880.1 (can also be spontaneous)

42. Hydrogen transport via diffusion (extracellular to periplasm) (H2tex)
   H2 [extracellular space] <=> H2 [periplasm]
   Genes: WP_048647880.1

43. Mercury (Hg+2) transport via diffusion (extracellular to periplasm) (HG2tex)
   Hg2+ [extracellular space] <=> Hg2+ [periplasm]

44. L-histidine transport via diffusion (extracellular to periplasm) (HIStex)
   L-Histidine [extracellular space] <=> L-Histidine [periplasm]

45. Proton transport via diffusion (extracellular to periplasm) (Htex)
   H+ [extracellular space] <=> H+ [periplasm]
   Genes: WP_048647880.1

46. Hypoxanthine transport via diffusion (extracellular to periplasm) (HYXNtex)
   Hypoxanthine [extracellular space] <=> Hypoxanthine [periplasm]
   Genes: WP_048647880.1

47. L-isoleucine transport via diffusion (extracellular to periplasm) (ILEtex)
   L-Isoleucine [extracellular space] <=> L-Isoleucine [periplasm]
   Genes: WP_048647880.1

48. Potassium transport via diffusion (extracellular to periplasm) (Ktex)
   Potassium [extracellular space] <=> Potassium [periplasm]
   Genes: WP_048647880.1

49. L-leucine transport via diffusion (extracellular to periplasm) (LEUtex)
   L-Leucine [extracellular space] <=> L-Leucine [periplasm]
   Genes: WP_048647880.1

50. L-lysine transport via diffusion (extracellular to periplasm) (LYStex)
   L-Lysine [extracellular space] <=> L-Lysine [periplasm]
   Genes: WP_048647880.1

51. Malate transport via diffusion (extracellular to periplasm) (MALtex)
   L-Malate [extracellular space] <=> L-Malate [periplasm]

52. Methanol transport via diffusion (extracellular to periplasm) (MEOHtex)
   Methanol [extracellular space] <=> Methanol [periplasm]
   Genes: WP_048647880.1

53. L-methionine transport via diffusion (extracellular to periplasm) (METtex)
   L-Methionine [extracellular space] <=> L-Methionine [periplasm]

54. Magnesium (Mg+2) transport via diffusion (extracellular to periplasm) (MG2tex)
   Magnesium [extracellular space] <=> Magnesium [periplasm]
   Genes: WP_048647880.1

55. Manganese (Mn+2) transport via diffusion (extracellular to periplasm) (MNtex)
   Mn2+ [extracellular space] <=> Mn2+ [periplasm]
   Genes: WP_048647880.1

56. Molybdate transport via diffusion (extracellular to periplasm) (MOBDtex)
   Molybdate [extracellular space] <=> Molybdate [periplasm]
   Genes: WP_048647880.1

57. Methanesulfonate transport via diffusion (extracellular to periplasm) (MSO3tex)
   Methanesulfonate [extracellular space] <=> Methanesulfonate [periplasm]
   Genes: WP_048647880.1

58. Sodium transport via diffusion (extracellular to periplasm) (NAtex)
   Sodium [extracellular space] <=> Sodium [periplasm]
   Genes: WP_048647880.1

59. Ammonia transport via diffusion (extracellular to periplasm) (NH4tex)
   Ammonium [extracellular space] <=> Ammonium [periplasm]
   Genes: WP_048647880.1 (can also be spontaneous)

60. Nickel transport via diffusion (extracellular to periplasm) (NI2tex)
   Nickel [extracellular space] <=> Nickel [periplasm]
   Genes: WP_048647880.1

61. Nitrite transport via diffusion (extracellular to periplasm) (NO2tex)
   Nitrite [extracellular space] <=> Nitrite [periplasm]
   Genes: WP_048647880.1

62. Nitrate transport via diffusion (extracellular to periplasm) (NO3tex)
   Nitrate [extracellular space] <=> Nitrate [periplasm]
   Genes: WP_048647880.1

63. Octanoate transport via diffusion (extracellular to periplasm) (OCTAtex)
   Octanoate (n-C8:0) [extracellular space] <=> Octanoate (n-C8:0) [periplasm]

64. Phosphate transport via diffusion (extracellular to periplasm) (PItex)
   Phosphate [extracellular space] <=> Phosphate [periplasm]
   Genes: WP_048647880.1

65. Propionate transport via diffusion (PPAtex)
   Propionate (n-C3:0) [extracellular space] <=> Propionate (n-C3:0) [periplasm]
   Genes: WP_048647880.1

66. L-Prolinylglycine transport via diffusion (extracellular to periplasm) (PROGLYtex)
   L-Prolinylglycine [extracellular space] <=> L-Prolinylglycine [periplasm]

67. L-proline transport via diffusion (extracellular to periplasm) (PROtex)
   L-Proline [extracellular space] <=> L-Proline [periplasm]

68. Pyruvate transport via diffusion (extracellular to periplasm) (PYRtex)
   Pyruvate [extracellular space] <=> Pyruvate [periplasm]
   Genes: WP_048647880.1

69. Ribose transport via diffusion (extracellular to periplasm) (RIBtex)
   D-Ribose [extracellular space] <=> D-Ribose [periplasm]

70. Sulfite transport via diffusion (extracellular to periplasm) (SO3tex)
   Sulfite [extracellular space] <=> Sulfite [periplasm]
   Genes: WP_048647880.1

71. Sulfate transport via diffusion (extracellular to periplasm) (SO4tex)
   Sulfate [extracellular space] <=> Sulfate [periplasm]
   Genes: WP_048647880.1

72. Spermidine transport via diffusion (extracellular to periplasm) (SPMDtex)
   Spermidine [extracellular space] <=> Spermidine [periplasm]

73. Sucrose transport transport via diffusion (extracellular to periplasm) (SUCRtex)
   Sucrose [extracellular space] <=> Sucrose [periplasm]

74. D-tartrate transport via diffusion (extracellular to periplasm) (TARTRDtex)
   D-tartrate [extracellular space] <=> D-tartrate [periplasm]

75. Taurine transport via diffusion (extracellular to periplasm) (TAURtex)
   Taurine [extracellular space] <=> Taurine [periplasm]
   Genes: WP_048647880.1

76. L-tryptophan transport via diffusion (extracellular to periplasm) (TRPtex)
   L-Tryptophan [extracellular space] <=> L-Tryptophan [periplasm]

77. Thiosulfate transport via diffusion (extracellular to periplasm) (TSULtex)
   Thiosulfate [extracellular space] <=> Thiosulfate [periplasm]
   Genes: WP_048647880.1

78. Urea transport via diffusion (extracellular to periplasm) (UREAtex)
   Urea [extracellular space] <=> Urea [periplasm]

79. L-valine transport via diffusion (extracellular to periplasm) (VALtex)
   L-Valine [extracellular space] <=> L-Valine [periplasm]
   Genes: WP_048647880.1

80. Zinc (Zn+2) transport via diffusion (extracellular to periplasm) (Zn2tex)
   Zinc [extracellular space] <=> Zinc [periplasm]
   Genes: WP_048647880.1